EMBL GEMs Maribacter sedimenticola DSM 19840: Threonine and Lysine Metabolism
Organism: Maribacter sedimenticola DSM 19840
11 reactions and 17 genes.
The model file names no subsystems; reactions are grouped by the subsystem or pathway that their identifiers have in BiGG, VMH, KEGG or MetaCyc, so a group may be only a fragment of its pathway.

- L-Aspartate + ATP ⇌ 4-Phospho-L-aspartate + ADP in the cytosol. Aspartate kinase (EC 2.7.2.4), encoded by WP_089258915.1 or WP_089259838.1 or WP_089262434.1.
- L-Aspartate 4-semialdehyde + NADP+ + Phosphate ⇌ 4-Phospho-L-aspartate + H+ + NADPH in the cytosol. Aspartate-semialdehyde dehydrogenase (EC 1.2.1.11), encoded by WP_089261105.1.
- L-Allo-threonine + NADP+ ⇌ L-2-Amino-3-oxobutanoate + H+ + NADPH in the cytosol. L-allo-threonine dehydrogenase (EC 1.1.1.381), encoded by WP_089261009.1.
- L-Homoserine + NADP+ ⇌ L-Aspartate 4-semialdehyde + H+ + NADPH in the cytosol. Homoserine dehydrogenase (NADPH) (EC 1.1.1.3), encoded by WP_089259838.1 or WP_089262434.1.
- L-Aspartate 4-semialdehyde + Pyruvate → 2,3-Dihydrodipicolinate + H+ + 2 H2O in the cytosol. Dihydrodipicolinate synthase, encoded by WP_089260199.1 or WP_089262020.1.
- H2O + N-Succinyl-LL-2,6-diaminoheptanedioate → LL-2,6-Diaminoheptanedioate + Succinate in the cytosol. Succinyl-diaminopimelate desuccinylase (EC 3.5.1.18), encoded by WP_089259499.1 or WP_089260786.1.
- LL-2,6-Diaminoheptanedioate ⇌ Meso-2,6-Diaminoheptanedioate in the cytosol. Diaminopimelate epimerase (EC 5.1.1.7), encoded by WP_089260177.1.
- Meso-2,6-Diaminoheptanedioate + H+ → CO2 + L-Lysine in the cytosol. Diaminopimelate decarboxylase (EC 4.1.1.20), encoded by WP_089259716.1 or WP_089259883.1.
- 2-Oxoglutarate + N-Succinyl-LL-2,6-diaminoheptanedioate ⇌ L-Glutamate + N-Succinyl-2-L-amino-6-oxoheptanedioate in the cytosol. Succinyldiaminopimelate transaminase (EC 2.6.1.17), encoded by WP_089262400.1.
- H2O + Succinyl-CoA + 2,3,4,5-Tetrahydrodipicolinate → CoA + N-Succinyl-2-L-amino-6-oxoheptanedioate in the cytosol. Tetrahydrodipicolinate succinylase (EC 2.3.1.117), encoded by WP_089262164.1 or WP_089262671.1.
- H2O + O-Phospho-L-homoserine → Phosphate + L-Threonine in the cytosol. Threonine synthase (EC 4.2.3.1), encoded by WP_089259552.1 or WP_089259836.1.